Gut microbiome atlas model msp_0352: Exchange and demand reactions
Organism: Oscillibacter sp. CAG:241 & CIM:MAG 164 1 (metagenomic species pangenome msp_0352)
134 reactions.

Boundary reactions, boundary, both ways: Cl-; Cu2+; Mg; Ca2+; H2O; H2; Fe2+; fe3; L-Alanine; L-Arginine; L-Asparagine; L-Aspartate; L-Cysteine; L-Glutamate; L-Glutamine; L-Histidine; L-Isoleucine; L-Leucine; L-Lysine; L-Methionine; L-Phenylalanine; L-Threonine; L-Tryptophan; L-Tyrosine; L-Valine; Glycine; L-Proline; Mn2+; Co2+; Folate; H+; Zn2+; L-Serine.
Boundary reactions, boundary, closed by default: Sulfate; NH3; Nitrite; O2; H2S; Amylotriose; BIOT; Cytidine; Cytosine; D-Alanine; Deoxyguanosine; Deoxyinosine; Deoxyuridine; Glycerol; GSH; Guanine; Homocysteine; L-Inositol; Ornithine; PPi; XAN; 5'-Deoxyadenosine; BET; Calomide; Carnosine; Citrate; Cys-Gly; Glycolaldehyde; Maltohexaose; Methanol; N-Acetyl-D-glucosamine; PM; Putrescine; Sorbitol; Spermidine; Taurine; Thiamin; Oxidized glutathione; Adenine; Nicotinamide; 4-Hydroxybenzoate; D-Glutamate; Nitrate; N-Acetyl-D-mannosamine; Siroheme; Menaquinone 7; 2-Demethylmenaquinone 8; Menaquinone 8; Ubiquinone-8; ABEE; Neu5Ac; Nicotinamide ribonucleotide; 1,2-Diacyl-sn-glycerol dioctadecanoyl; Oxalate; L-Fucose; Arabinan; Amylose; Melitose; H2O2; Sulfite.
Boundary reactions, boundary, leaves the system: Biomass; Butyrate; D-Lactate; Ethanol; Formate; L-Lactate; Propionate; CO2; Acetate; Succinate; Acetaldehyde; Choline; Acetoacetate; Formaldehyde; Fumarate; indol; Isovaleric acid.
Boundary reactions, boundary, enters the system: Phosphate; D-Glucose; Adenosine; AMP; Deoxyadenosine; Deoxycytidine; D-Ribose; Heme; HYXN; Inosine; LACT; L-Arabinose; Maltose; Niacin; Pyridoxal; Riboflavin; Sucrose; Uracil; Uridine; PAN; D-Fructose; D-Mannose; beta D-Galactose; Starch.